Organism: Microbacterium mangrovi. Proteins placed by automatic annotation (unreviewed entries).

Other members. Genes: LK09_05300 (A0A0B2A4L0)

Pathway: glycosylphosphatidylinositol-anchor biosynthesis (glycolipid biosynthesis) in Microbacterium mangrovi.
